# O-Antigen nucleotide sugar biosynthesis - Marinomonas arctica
KEGG pathway mard00541
Organism: Marinomonas arctica (Prokaryotes > Bacteria > other Gammaproteobacteria > Marinomonas)
The steps and any description are KEGG's general ones. This genome's genes are matched to them by orthology.
Class: Metabolism > Glycan biosynthesis and metabolism

[ADP-LDmanHep biosynthesis, sedoheptulose-7P => ADP-LDmanHep (module M00064, complete in this genome)]
(1) Sedoheptulose 7-phosphate <=> D-glycero-beta-D-manno-Heptose 7-phosphate (R05645, EC 5.3.1.28). Catalysed by D-sedoheptulose 7-phosphate isomerase: IBG28_08795.
(2) D-glycero-beta-D-manno-Heptose 7-phosphate => D-glycero-beta-D-manno-Heptose 1,7-bisphosphate. ATP + D-glycero-beta-D-manno-Heptose 7-phosphate <=> ADP + D-glycero-beta-D-manno-Heptose 1,7-bisphosphate (R05646, EC 2.7.1.167). Catalysed by D-beta-D-heptose 7-phosphate kinase / D-beta-D-heptose 1-phosphate adenosyltransferase: hldE (IBG28_15185).
(3) D-glycero-beta-D-manno-Heptose 1,7-bisphosphate => D-glycero-beta-D-manno-Heptose 1-phosphate. D-glycero-beta-D-manno-Heptose 1,7-bisphosphate + H2O <=> D-glycero-beta-D-manno-Heptose 1-phosphate + Orthophosphate (R05647, EC 3.1.3.82). Catalysed by D-glycero-D-manno-heptose 1,7-bisphosphate phosphatase: gmhB (IBG28_00055).
(4) D-glycero-beta-D-manno-Heptose 1-phosphate => ADP-D-glycero-beta-D-manno-heptose. ATP + D-glycero-beta-D-manno-Heptose 1-phosphate <=> Diphosphate + ADP-D-glycero-beta-D-manno-heptose (R05644, EC 2.7.7.70). Catalysed by D-beta-D-heptose 7-phosphate kinase / D-beta-D-heptose 1-phosphate adenosyltransferase: hldE.
(5) ADP-D-glycero-beta-D-manno-heptose <=> ADP-L-glycero-beta-D-manno-heptose (R05176, EC 5.1.3.20). Catalysed by ADP-L-glycero-D-manno-heptose 6-epimerase: rfaD (IBG28_15195).

[CMP-KDO biosynthesis, ribulose-5P => CMP-KDO (module M00063, complete in this genome)]
(1) D-Ribulose 5-phosphate <=> D-Arabinose 5-phosphate. D-Arabinose 5-phosphate <=> D-Ribulose 5-phosphate (R01530, EC 5.3.1.13). Catalysed by arabinose-5-phosphate isomerase: IBG28_04430.
(2) D-Arabinose 5-phosphate => 3-Deoxy-D-manno-octulosonate 8-phosphate. 3-Deoxy-D-manno-octulosonate 8-phosphate + Orthophosphate <=> Phosphoenolpyruvate + D-Arabinose 5-phosphate + H2O (R03254, EC 2.5.1.55). Catalysed by 2-dehydro-3-deoxyphosphooctonate aldolase (KDO 8-P synthase): kdsA (IBG28_04435).
(3) 3-Deoxy-D-manno-octulosonate 8-phosphate => 3-Deoxy-D-manno-octulosonate. 3-Deoxy-D-manno-octulosonate 8-phosphate + H2O <=> 3-Deoxy-D-manno-octulosonate + Orthophosphate (R03350, EC 3.1.3.45). Catalysed by 3-deoxy-D-manno-octulosonate 8-phosphate phosphatase (KDO 8-P phosphatase): IBG28_04440.
(4) 3-Deoxy-D-manno-octulosonate => CMP-3-deoxy-D-manno-octulosonate. CTP + 3-Deoxy-D-manno-octulosonate <=> Diphosphate + CMP-3-deoxy-D-manno-octulosonate (R03351, EC 2.7.7.38). Catalysed by 3-deoxy-manno-octulosonate cytidylyltransferase (CMP-KDO synthetase): kdsB (IBG28_04445).

[dTDP-L-Rha biosynthesis, Glc-1P => dTDP-L-Rha (module M00793, complete in this genome)]
(1) D-Glucose 1-phosphate => dTDP-glucose. dTTP + D-Glucose 1-phosphate <=> Diphosphate + dTDP-glucose (R02328, EC 2.7.7.24). Catalysed by glucose-1-phosphate thymidylyltransferase: rfbA (IBG28_16400).
(2) dTDP-glucose => dTDP-4-oxo-6-deoxy-D-glucose. dTDP-glucose <=> dTDP-4-oxo-6-deoxy-D-glucose + H2O (R06513, EC 4.2.1.46). Catalysed by dTDP-glucose 4,6-dehydratase: rfbB (IBG28_16405).
(3) dTDP-4-oxo-6-deoxy-D-glucose <=> dTDP-4-dehydro-beta-L-rhamnose (R06514, EC 5.1.3.13). Catalysed by dTDP-4-dehydrorhamnose 3,5-epimerase: rfbC (IBG28_16395).
(4) dTDP-4-dehydro-beta-L-rhamnose => dTDP-L-rhamnose. dTDP-L-rhamnose + NADP+ <=> dTDP-4-dehydro-beta-L-rhamnose + NADPH + H+ (R02777, EC 1.1.1.133). Catalysed by dTDP-4-dehydrorhamnose reductase: IBG28_15300, rfbD (IBG28_16390).

[GDP-L-Fuc biosynthesis, GDP-Man => GDP-L-Fuc (module M01016, complete in this genome)]
(1) GDP-mannose => GDP-4-dehydro-6-deoxy-D-mannose. GDP-mannose <=> GDP-4-dehydro-6-deoxy-D-mannose + H2O (R00888, EC 4.2.1.47). Catalysed by GDPmannose 4,6-dehydratase: gmd (IBG28_16585).
(2) GDP-4-dehydro-6-deoxy-D-mannose => GDP-L-fucose. GDP-L-fucose + NADP+ <=> GDP-4-dehydro-6-deoxy-D-mannose + NADPH + H+ (R05692, EC 1.1.1.271). Catalysed by GDP-L-fucose synthase: IBG28_16580.

[CDP-Tyv biosynthesis, Glc-1P => CDP-Par => CDP-Tyv (module M01029, partly present)]
(1) D-Glucose 1-phosphate <=> CDP-glucose. CTP + D-Glucose 1-phosphate <=> Diphosphate + CDP-glucose (R00956, EC 2.7.7.33). Catalysed by glucose-1-phosphate cytidylyltransferase: rfbF (IBG28_16555).
(2) CDP-glucose => CDP-4-dehydro-6-deoxy-D-glucose. CDP-glucose <=> CDP-4-dehydro-6-deoxy-D-glucose + H2O (R02426, EC 4.2.1.45). Catalysed by CDP-glucose 4,6-dehydratase: rfbG (IBG28_16550).
(3) CDP-4-dehydro-6-deoxy-D-glucose => CDP-4-dehydro-3,6-dideoxy-D-glucose. CDP-4-dehydro-3,6-dideoxy-D-glucose + NAD+ + H2O <=> CDP-4-dehydro-6-deoxy-D-glucose + NADH + H+ (R03391, EC 1.17.1.1). Catalysed by CDP-4-dehydro-6-deoxyglucose reductase, E3: IBG28_16560, IBG28_17995; CDP-4-dehydro-6-deoxyglucose reductase, E1: rfbH (IBG28_16545). Alternatively: CDP-4-dehydro-3,6-dideoxy-D-glucose + NADP+ + H2O <=> CDP-4-dehydro-6-deoxy-D-glucose + NADPH + H+ (R03392, EC 1.17.1.1). Catalysed by CDP-4-dehydro-6-deoxyglucose reductase, E3: IBG28_16560, IBG28_17995; CDP-4-dehydro-6-deoxyglucose reductase, E1: rfbH.
(4) CDP-4-dehydro-3,6-dideoxy-D-glucose => CDP-3,6-dideoxy-D-glucose. Reaction R04265. No gene is listed for this step.
(5) CDP-3,6-dideoxy-D-glucose <=> CDP-3,6-dideoxy-D-mannose. Reaction R04266. No gene is listed for this step.

[GDP-DDmanHep biosynthesis, sedoheptulose-7P => GDP-DDmanHep (module M01028, partly present)]
(1) Sedoheptulose 7-phosphate <=> D-glycero-alpha-D-manno-Heptose 7-phosphate (R09769, EC 5.3.1.28). Catalysed by D-sedoheptulose 7-phosphate isomerase: IBG28_08795.
(2) D-glycero-alpha-D-manno-Heptose 7-phosphate => D-glycero-alpha-D-manno-Heptose 1,7-bisphosphate. Reaction R09770. No gene is listed for this step.
(3) D-glycero-alpha-D-manno-Heptose 1,7-bisphosphate => D-glycero-alpha-D-manno-Heptose 1-phosphate. D-glycero-alpha-D-manno-Heptose 1,7-bisphosphate + H2O <=> D-glycero-alpha-D-manno-Heptose 1-phosphate + Orthophosphate (R09771, EC 3.1.3.83). Catalysed by D-glycero-D-manno-heptose 1,7-bisphosphate phosphatase: gmhB.
(4) D-glycero-alpha-D-manno-Heptose 1-phosphate => GDP-D-glycero-alpha-D-manno-heptose. Reaction R09772. No gene is listed for this step.

[Further reactions]
  UDP-N-acetyl-alpha-D-glucosamine => UDP-2-acetamido-2,6-dideoxy-beta-L-arabino-hexos-4-ulose. UDP-N-acetyl-alpha-D-glucosamine <=> UDP-2-acetamido-2,6-dideoxy-beta-L-arabino-hexos-4-ulose + H2O (R09697, EC 4.2.1.115). Catalysed by UDP-N-acetylglucosamine 4,6-dehydratase: pseB (IBG28_15610).
  UDP-glucose => UDP-glucuronate. UDP-glucose + H2O + 2 NAD+ <=> UDP-glucuronate + 2 NADH + 2 H+ (R00286, EC 1.1.1.22). Catalysed by UDPglucose 6-dehydrogenase: IBG28_16435, IBG28_16590.
  Pseudaminic acid => CMP-pseudaminic acid. Pseudaminic acid + CTP <=> CMP-pseudaminic acid + Diphosphate (R09843, EC 2.7.7.81). Catalysed by pseudaminic acid cytidylyltransferase: pseF (IBG28_15620).
  GDP-4-dehydro-6-deoxy-D-mannose => GDP-4-dehydro-3,6-dideoxy-alpha-D-mannose. GDP-4-dehydro-6-deoxy-D-mannose + L-Glutamate <=> GDP-4-dehydro-3,6-dideoxy-alpha-D-mannose + 2-Oxoglutarate + Ammonia (R11409, EC 4.2.1.168). Catalysed by GDP-4-dehydro-6-deoxy-alpha-D-mannose 3-dehydratase: IBG28_16570.
  D-Mannose 1-phosphate <=> GDP-mannose. GTP + D-Mannose 1-phosphate <=> Diphosphate + GDP-mannose (R00885, EC 2.7.7.13). Catalysed by mannose-1-phosphate guanylyltransferase: IBG28_16495.
  D-Glucose 1-phosphate <=> UDP-glucose. UTP + D-Glucose 1-phosphate <=> Diphosphate + UDP-glucose (R00289, EC 2.7.7.9). Catalysed by UTP--glucose-1-phosphate uridylyltransferase: galU (IBG28_15435).
  N-Acetyl-alpha-D-glucosamine 1-phosphate => UDP-N-acetyl-alpha-D-glucosamine. UTP + N-Acetyl-alpha-D-glucosamine 1-phosphate <=> Diphosphate + UDP-N-acetyl-alpha-D-glucosamine (R00416, EC 2.7.7.23). Catalysed by bifunctional UDP-N-acetylglucosamine pyrophosphorylase / glucosamine-1-phosphate N-acetyltransferase: glmU (IBG28_03250).

[Modules complete in this genome]
  CMP-KDO biosynthesis, ribulose-5P => CMP-KDO (M00063)
  ADP-LDmanHep biosynthesis, sedoheptulose-7P => ADP-LDmanHep (M00064)
  dTDP-L-Rha biosynthesis, Glc-1P => dTDP-L-Rha (M00793)
  GDP-L-Fuc biosynthesis, GDP-Man => GDP-L-Fuc (M01016)
